Organism: Ceratophyllum demersum
Source: MapMan bin assignment (PLAZA 5.0)

Genes assigned to this bin (2):
- CDE02G1414
- CDE08G1157

MapMan bin: Vesicle trafficking > ER export trafficking > vesicle tethering > TRAPP-I tethering complex > component TRAPPC4/TRS23
Identifier: 22.1.3.1.4
Parent bin: Vesicle trafficking > ER export trafficking > vesicle tethering > TRAPP-I tethering complex
